Methylglyoxal degradation in Esox lucius

Class: Secondary metabolite metabolism. Proteins placed by automatic annotation (unreviewed entries).

Sub-pathway: (R)-lactate from methylglyoxal
Step 1 of 2: lactoylglutathione lyase (EC 4.4.1.5). Genes: GLO1 (A0A6Q2XAF3)
  (R)-S-lactoylglutathione = methylglyoxal + glutathione [RHEA:19069]
